Lysine biosynthesis - Paenibacillus sp. JDR-2
KEGG pathway pjd00300
Organism: Paenibacillus sp. JDR-2 (Prokaryotes > Bacteria > Bacilli > Paenibacillus)
Projected from a reference pathway through KEGG orthologs, so not all of it need apply to this organism.
Class: Metabolism > Amino acid metabolism

## Lysine biosynthesis, acetyl-DAP pathway, aspartate => lysine (module M00525, complete in this genome)
1. L-Aspartate => 4-Phospho-L-aspartate. ATP + L-Aspartate <=> ADP + 4-Phospho-L-aspartate (R00480, EC 2.7.2.4). Catalysed by aspartate kinase: Pjdr2_2289, Pjdr2_3395.
2. 4-Phospho-L-aspartate => L-Aspartate 4-semialdehyde. L-Aspartate 4-semialdehyde + Orthophosphate + NADP+ <=> 4-Phospho-L-aspartate + NADPH + H+ (R02291, EC 1.2.1.11). Catalysed by aspartate-semialdehyde dehydrogenase: Pjdr2_2936.
3. L-Aspartate 4-semialdehyde => (2S,4S)-4-Hydroxy-2,3,4,5-tetrahydrodipicolinate. L-Aspartate 4-semialdehyde + Pyruvate <=> (2S,4S)-4-Hydroxy-2,3,4,5-tetrahydrodipicolinate + H2O (R10147, EC 4.3.3.7). Catalysed by 4-hydroxy-tetrahydrodipicolinate synthase: Pjdr2_5929, Pjdr2_3394, Pjdr2_3582.
4. (2S,4S)-4-Hydroxy-2,3,4,5-tetrahydrodipicolinate => 2,3,4,5-Tetrahydrodipicolinate. 2,3,4,5-Tetrahydrodipicolinate + NAD+ + H2O <=> (2S,4S)-4-Hydroxy-2,3,4,5-tetrahydrodipicolinate + NADH + H+ (R04198, EC 1.17.1.8). Catalysed by 4-hydroxy-tetrahydrodipicolinate reductase: Pjdr2_2439. Alternatively: 2,3,4,5-Tetrahydrodipicolinate + NADP+ + H2O <=> (2S,4S)-4-Hydroxy-2,3,4,5-tetrahydrodipicolinate + NADPH + H+ (R04199, EC 1.17.1.8). Catalysed by 4-hydroxy-tetrahydrodipicolinate reductase: Pjdr2_2439.
5. 2,3,4,5-Tetrahydrodipicolinate => N-Acetyl-L-2-amino-6-oxopimelate. 2,3,4,5-Tetrahydrodipicolinate + Acetyl-CoA + H2O <=> N-Acetyl-L-2-amino-6-oxopimelate + CoA (R04364, EC 2.3.1.89). Catalysed by tetrahydrodipicolinate N-acetyltransferase: Pjdr2_3868.
6. N-Acetyl-L-2-amino-6-oxopimelate => N6-Acetyl-LL-2,6-diaminoheptanedioate. N6-Acetyl-LL-2,6-diaminoheptanedioate + 2-Oxoglutarate <=> N-Acetyl-L-2-amino-6-oxopimelate + L-Glutamate (R04467, EC 2.6.1.-). Catalysed by aminotransferase: Pjdr2_3866.
7. N6-Acetyl-LL-2,6-diaminoheptanedioate <=> LL-2,6-Diaminoheptanedioate. N6-Acetyl-LL-2,6-diaminoheptanedioate + H2O <=> Acetate + LL-2,6-Diaminoheptanedioate (R02733, EC 3.5.1.47). Catalysed by N-acetyldiaminopimelate deacetylase: Pjdr2_3867.
8. LL-2,6-Diaminoheptanedioate <=> meso-2,6-Diaminoheptanedioate (R02735, EC 5.1.1.7). Catalysed by diaminopimelate epimerase: Pjdr2_3768.
9. meso-2,6-Diaminoheptanedioate => L-Lysine. meso-2,6-Diaminoheptanedioate <=> L-Lysine + CO2 (R00451, EC 4.1.1.20). Catalysed by diaminopimelate decarboxylase: Pjdr2_2347.

## Further reactions
2-Oxoadipate <=> L-2-Aminoadipate. L-2-Aminoadipate + 2-Oxoglutarate <=> 2-Oxoadipate + L-Glutamate (R01939, EC 2.6.1.39). Catalysed by 2-aminoadipate transaminase: Pjdr2_4771.
N-Succinyl-2-L-amino-6-oxoheptanedioate <=> N-Succinyl-LL-2,6-diaminoheptanedioate. N-Succinyl-LL-2,6-diaminoheptanedioate + 2-Oxoglutarate <=> N-Succinyl-2-L-amino-6-oxoheptanedioate + L-Glutamate (R04475, EC 2.6.1.17). Catalysed by acetylornithine/N-succinyldiaminopimelate aminotransferase: Pjdr2_1359, Pjdr2_5740.
2,3,4,5-Tetrahydrodipicolinate <=> LL-2,6-Diaminoheptanedioate. LL-2,6-Diaminoheptanedioate + 2-Oxoglutarate <=> 2,3,4,5-Tetrahydrodipicolinate + L-Glutamate + H2O (R07613, EC 2.6.1.83). Catalysed by LL-diaminopimelate aminotransferase: Pjdr2_1408.
meso-2,6-Diaminoheptanedioate => UDP-N-acetylmuramoyl-L-alanyl-gamma-D-glutamyl-meso-2,6-diaminopimelate. ATP + UDP-N-acetylmuramoyl-L-alanyl-D-glutamate + meso-2,6-Diaminoheptanedioate <=> ADP + Orthophosphate + UDP-N-acetylmuramoyl-L-alanyl-gamma-D-glutamyl-meso-2,6-diaminopimelate (R02788, EC 6.3.2.13). Catalysed by UDP-N-acetylmuramoyl-L-alanyl-D-glutamate--2,6-diaminopimelate ligase: Pjdr2_3894.
UDP-N-acetylmuramoyl-L-alanyl-gamma-D-glutamyl-meso-2,6-diaminopimelate => UDP-N-acetylmuramoyl-L-alanyl-D-glutamyl-6-carboxy-L-lysyl-D-alanyl-D-alanine. ATP + UDP-N-acetylmuramoyl-L-alanyl-gamma-D-glutamyl-meso-2,6-diaminopimelate + D-Alanyl-D-alanine <=> ADP + Orthophosphate + UDP-N-acetylmuramoyl-L-alanyl-D-glutamyl-6-carboxy-L-lysyl-D-alanyl-D-alanine (R04617, EC 6.3.2.10). Catalysed by UDP-N-acetylmuramoyl-tripeptide--D-alanyl-D-alanine ligase: Pjdr2_3893.
L-Homoserine <=> L-Aspartate 4-semialdehyde. L-Homoserine + NAD+ <=> L-Aspartate 4-semialdehyde + NADH + H+ (R01773, EC 1.1.1.3). Catalysed by homoserine dehydrogenase: Pjdr2_4407.
L-Homoserine <=> L-Aspartate 4-semialdehyde. L-Homoserine + NADP+ <=> L-Aspartate 4-semialdehyde + NADPH + H+ (R01775, EC 1.1.1.3). Catalysed by homoserine dehydrogenase: Pjdr2_4407.

## Compounds on the reference map, across all species
Acetyl-CoA; 2-Oxoglutarate; L-Lysine; L-Aspartate; L-Homoserine; 2-Oxoadipate; L-Aspartate 4-semialdehyde; N6-(L-1,3-Dicarboxypropyl)-L-lysine; LL-2,6-Diaminoheptanedioate; meso-2,6-Diaminoheptanedioate; L-2-Aminoadipate; (R)-2-Hydroxybutane-1,2,4-tricarboxylate; 4-Phospho-L-aspartate; L-2-Amino-6-oxoheptanedioate; 2,3,4,5-Tetrahydrodipicolinate; (Z)-But-1-ene-1,2,4-tricarboxylate; L-2-Aminoadipate 6-semialdehyde; N6-Acetyl-LL-2,6-diaminoheptanedioate; N-Succinyl-LL-2,6-diaminoheptanedioate; N-Succinyl-2-L-amino-6-oxoheptanedioate; UDP-N-acetylmuramoyl-L-alanyl-gamma-D-glutamyl-meso-2,6-diaminopimelate; UDP-N-acetylmuramoyl-L-alanyl-D-glutamyl-6-carboxy-L-lysyl-D-alanyl-D-alanine; alpha-Aminoadipoyl-S-acyl enzyme; N-Acetyl-L-2-amino-6-oxopimelate; L-2-Aminoadipate adenylate; Homoisocitrate; L-Pyrrolysine; LysW-gamma-L-alpha-aminoadipate; LysW-gamma-L-alpha-aminoadipyl 6-phosphate; LysW-gamma-L-alpha-aminoadipate 6-semialdehyde; LysW-gamma-L-lysine; (2S,4S)-4-Hydroxy-2,3,4,5-tetrahydrodipicolinate; (2R,3R)-3-Methylornithine; (2R,3R)-3-Methylornithinyl-N6-lysine; (2R,3R)-3-Methylglutamyl-5-semialdehyde-N6-lysine

## Modules complete in this genome
Lysine biosynthesis, DAP aminotransferase pathway, aspartate => lysine (M00527)
Lysine biosynthesis, acetyl-DAP pathway, aspartate => lysine (M00525)

## Related pathways
Glycolysis / Gluconeogenesis; Citrate cycle (TCA cycle); Alanine, aspartate and glutamate metabolism; Glycine, serine and threonine metabolism; Lysine degradation; Peptidoglycan biosynthesis; Pyruvate metabolism
